Pathway: Glycerophospholipid metabolism - Staphylococcus aureus subsp. aureus Newman
KEGG pathway sae00564
Organism: Staphylococcus aureus subsp. aureus Newman (Prokaryotes > Bacteria > Bacilli > Staphylococcus)
Genes are placed on KEGG's reference pathway by orthology. The organism may not use every step.
Class: Metabolism > Lipid metabolism

Reactions
Phosphatidate => CDP-diacylglycerol. CTP + Phosphatidate <=> Diphosphate + CDP-diacylglycerol (R01799, EC 2.7.7.41). Catalysed by phosphatidate cytidylyltransferase: cdsA (NWMN_1171).
1,2-Diacyl-sn-glycerol => Phosphatidate. ATP + 1,2-Diacyl-sn-glycerol <=> ADP + Phosphatidate (R02240, EC 2.7.1.107). Catalysed by diacylglycerol kinase (ATP): NWMN_1836.
Phosphatidylcholine => Choline phosphate + 1,2-Diacyl-sn-glycerol. Phosphatidylcholine + H2O <=> 1,2-Diacyl-sn-glycerol + Choline phosphate (R01312, EC 3.1.4.3). Catalysed by phospholipase C: NWMN_1926.
sn-Glycero-3-phosphocholine => sn-Glycerol 3-phosphate + Choline. sn-Glycero-3-phosphocholine + H2O <=> Choline + sn-Glycerol 3-phosphate (R01030, EC 3.1.4.46). Catalysed by glycerophosphoryl diester phosphodiesterase: NWMN_0164, glpQ (NWMN_0830), NWMN_0984, NWMN_1614.
sn-Glycerol 3-phosphate <=> Glycerone phosphate. sn-Glycerol 3-phosphate + NAD+ <=> Glycerone phosphate + NADH + H+ (R00842, EC 1.1.1.94). Catalysed by glycerol-3-phosphate dehydrogenase (NAD(P)+): gpsA (NWMN_1383).
1-Acyl-sn-glycerol 3-phosphate => Phosphatidate. Phosphatidate + CoA <=> 1-Acyl-sn-glycerol 3-phosphate + Acyl-CoA (R02241, EC 2.3.1.51). Catalysed by 1-acyl-sn-glycerol-3-phosphate acyltransferase: plsC (NWMN_1620).
sn-Glycerol 1-phosphate => Heptaprenylglyceryl phosphate. sn-Glycerol 1-phosphate + all-trans-Heptaprenyl diphosphate <=> Heptaprenylglyceryl phosphate + Diphosphate (R12699, EC 2.5.1.-). Catalysed by heptaprenylglyceryl phosphate synthase: pcrB (NWMN_1844).
Heptaprenylglycerol => Diacetylheptaprenylglycerol. Heptaprenylglycerol + 2 Acetyl-CoA <=> Diacetylheptaprenylglycerol + 2 CoA (R12701, EC 2.3.1.-). Catalysed by heptaprenylglycerol acetyltransferase: NWMN_0730.
sn-Glycerol 3-phosphate <=> Glycerone phosphate. sn-Glycerol 3-phosphate + NADP+ <=> Glycerone phosphate + NADPH + H+ (R00844, EC 1.1.1.94). Catalysed by glycerol-3-phosphate dehydrogenase (NAD(P)+): gpsA.
sn-Glycerol 3-phosphate <=> Glycerone phosphate. sn-Glycerol 3-phosphate + FAD <=> Glycerone phosphate + FADH2 (R00848, EC 1.1.5.3). Catalysed by glycerol-3-phosphate dehydrogenase: glpD (NWMN_1209).
sn-Glycerol 3-phosphate => CDP-glycerol. CTP + sn-Glycerol 3-phosphate <=> Diphosphate + CDP-glycerol (R00856, EC 2.7.7.39). Catalysed by glycerol-3-phosphate cytidylyltransferase: tagD (NWMN_0611).
sn-Glycerol 3-phosphate => 1-Acyl-sn-glycerol 3-phosphate. Acyl phosphate + sn-Glycerol 3-phosphate <=> 1-Acyl-sn-glycerol 3-phosphate + Orthophosphate (R12241, EC 2.3.1.275). Catalysed by acyl phosphate:glycerol-3-phosphate acyltransferase: NWMN_1266.
Phosphatidylethanolamine => Ethanolamine phosphate + 1,2-Diacyl-sn-glycerol. Phosphatidylethanolamine + H2O <=> 1,2-Diacyl-sn-glycerol + Ethanolamine phosphate (R02052, EC 3.1.4.3). Catalysed by phospholipase C: NWMN_1926.
sn-Glycero-3-phosphoethanolamine => Ethanolamine + sn-Glycerol 3-phosphate. sn-Glycero-3-phosphoethanolamine + H2O <=> Ethanolamine + sn-Glycerol 3-phosphate (R01470, EC 3.1.4.46). Catalysed by glycerophosphoryl diester phosphodiesterase: NWMN_0164, glpQ, NWMN_0984, NWMN_1614.
CDP-diacylglycerol => Phosphatidylglycerophosphate. CDP-diacylglycerol + sn-Glycerol 3-phosphate <=> CMP + Phosphatidylglycerophosphate (R01801, EC 2.7.8.5). Catalysed by CDP-diacylglycerol---glycerol-3-phosphate 3-phosphatidyltransferase: pgsA (NWMN_1192).
Phosphatidylglycerophosphate => Phosphatidylglycerol. Phosphatidylglycerophosphate + H2O <=> Phosphatidylglycerol + Orthophosphate (R02029, EC 3.1.3.27). Catalysed by phosphatidylglycerophosphatase: NWMN_1500.
Phosphatidylglycerol => 1,2-Diacyl-sn-glycerol + 1,2-Diacyl-sn-glycerol. Phosphatidylglycerol + H2O <=> 1,2-Diacyl-sn-glycerol + sn-Glycerol 3-phosphate (R02027, EC 3.1.4.3). Catalysed by phospholipase C: NWMN_1926.
Phosphatidylglycerol => Cardiolipin. 2 Phosphatidylglycerol <=> Cardiolipin + Glycerol (R07390, EC 2.7.8.-). Catalysed by cardiolipin synthase A/B: NWMN_1230, cls (NWMN_1992).

Other genes on the map
NWMN_1657: conserved hypothetical protein [K01048; EC 3.1.1.5]

Compounds on the reference map, across all species
Acyl-CoA; L-Serine; Acetaldehyde; sn-Glycerol 3-phosphate; Glycerone phosphate; Choline; Phosphatidylcholine; Ethanolamine; CDP-diacylglycerol; CDP-choline; Phosphatidylglycerol; Ethanolamine phosphate; Phosphatidylethanolamine; Phosphatidate; CDP-glycerol; CDP-ethanolamine; Choline phosphate; sn-Glycerol 1-phosphate; 1,2-Diacyl-sn-glycerol; sn-Glycero-3-phosphocholine; 1-Acyl-sn-glycerol 3-phosphate; 1-Phosphatidyl-D-myo-inositol; N-Methylethanolamine phosphate; sn-Glycero-3-phosphoethanolamine; Phosphatidyl-N-methylethanolamine; Acetylcholine; Phosphatidylserine; Acylglycerone phosphate; 1-Acylglycerophosphoinositol; L-Serine-phosphoethanolamine; Phosphatidylglycerophosphate; 2-Acyl-sn-glycerol 3-phosphate; 1-Acyl-sn-glycero-3-phosphocholine; 2-Acyl-sn-glycero-3-phosphocholine; Phosphatidyl-N-dimethylethanolamine; 1-Acyl-sn-glycero-3-phosphoethanolamine; 3-(O-Geranylgeranyl)-sn-glycerol 1-phosphate; 2,3-Bis-(O-geranylgeranyl)-sn-glycerol 1-phosphate; 2-Acyl-sn-glycero-3-phosphoethanolamine; 2-Acyl-sn-glycero-3-phosphoserine; Aminoacyl-phosphatidylglycerol; Cardiolipin; Triethanolamine; Diethanolamine; Phosphodimethylethanolamine; CDP-2,3-bis-(O-geranylgeranyl)-sn-glycerol; 1-Acyl-sn-glycero-3-phosphoserine; 1-Acyl-sn-glycero-3-phosphoglycerol; Monolysocardiolipin; Diacylglycerylhomoserine; Diacylglyceryl-N,N,N-trimethylhomoserine; 2,3-Bis-(O-geranylgeranyl)-sn-glycero-1-phospho-L-serine; 2,3-Bis-(O-phytanyl)-sn-glycerol 1-phosphate; Heptaprenylglyceryl phosphate; Heptaprenylglycerol; Diacetylheptaprenylglycerol

Related pathways
Glycolysis / Gluconeogenesis; Glycine, serine and threonine metabolism; Glycerolipid metabolism; Inositol phosphate metabolism; Pyruvate metabolism
